Reactions with no subsystem in Cyanothece sp. (strain PCC 7424) (part 4 of 4)
Subsystem of Path2Models BMID000000141114, a genome-scale metabolic model of Cyanothece sp. (strain PCC 7424). It holds 628 reactions and 608 genes.

reaction | equation | compartment | EC | gene rule | PMID
MNXR57540_i | H(+) + S-adenosyl-L-homocysteine + N1-methylguanine37 in tRNA <-> guanine37 in tRNA + S-adenosyl-L-methionine | intracellular | 2.1.1.228 | MetaCyc_GJP7_882_MONOMER | -
MNXR1632_i | H(+) + S-adenosyl-L-homocysteine + ubiquinol-8 <-> S-adenosyl-L-methionine + 3-demethylubiquinol-8 | intracellular | 2.1.1.64 | - | -
RXN-13826 | precorrin-7: C44H52N4O14 + S-adenosyl-L-methionine <-> precorrin-8X(7-) + S-adenosyl-L-homocysteine + 2 H(+) | intracellular | - | MetaCyc_GJP7_5117_MONOMER | -
MNXR9218_i | 2 H(+) + S-adenosyl-L-homocysteine + cobalt-precorrin-6A <-> S-adenosyl-L-methionine + cobalt-precorrin-5B | intracellular | 2.1.1.195 | MetaCyc_GJP7_5280_MONOMER | -
MNXR9226_i | H2O + cobalt-precorrin-5A <-> H(+) + cobalt-precorrin-5B + acetaldehyde | intracellular | 3.7.1.12 | MetaCyc_GJP7_380_MONOMER | -
MNXR1047_i | 2 H2O + acetaldehyde <-> hydrogen peroxide + ethanol | intracellular | 1.11.1.6 | MetaCyc_GJP7_2870_MONOMER or MetaCyc_GJP7_3333_MONOMER | -
MNXR23435_i | ethanol + phosphate <-> ethyl phosphate(2-) + H2O | intracellular | 3.1.3.1 | MetaCyc_GJP7_2207_MONOMER | -
MNXR49698_i | S-adenosyl-L-homocysteine + a methylated methyl acceptor <-> S-adenosyl-L-methionine + a demethylated methyl acceptor | intracellular | 2.1.1.- | - | -
MNXR37816_i | H(+) + S-adenosyl-L-methionine + cobalt-precorrin-3 <-> S-adenosyl-L-homocysteine + cobalt-precorrin-4 | intracellular | 2.1.1.131 | MetaCyc_GJP7_380_MONOMER or MetaCyc_GJP7_1563_MONOMER | -
MNXR37817_i | S-adenosyl-L-homocysteine + cobalt-precorrin-5A <-> S-adenosyl-L-methionine + cobalt-precorrin-4 | intracellular | 2.1.1.133 | MetaCyc_GJP7_4394_MONOMER | -
MNXR20965_i | H(+) + a 3-oxo-cis-Δ7-tetradecenoyl-[acp] + NADPH <-> a 3R-hydroxy cis Δ7-tetradecenoyl-[acp] + NADP(+) | intracellular | 1.1.1.100 | - | -
MNXR20966_i | a 3R-hydroxy cis Δ7-tetradecenoyl-[acp] <-> a trans-Δ3-cis-Δ7-tetradecenoyl-[acp] + H2O | intracellular | 4.2.1.59 | - | -
MNXR20969_i | H(+) + a 3-oxo-cis-Δ9-hexadecenoyl-[acp] + NADPH <-> a 3R-hydroxy cis Δ9-hexadecenoyl-[acp] + NADP(+) | intracellular | 1.1.1.100 | - | -
MNXR20970_i | a 3R-hydroxy cis Δ9-hexadecenoyl-[acp] <-> a trans-Δ3-cis-Δ9-hexadecenoyl-[acp] + H2O | intracellular | 4.2.1.59 | - | -
MNXR20971_i | H(+) + a trans-Δ3-cis-Δ9-hexadecenoyl-[acp] + NADPH <-> NADP(+) + a palmitoleoyl-[acp] | intracellular | 1.3.1.10 | - | -
MNXR19616_i | H(+) + NADPH + a 3-oxoacyl-[acp] <-> NADP(+) + a (3R)-3-hydroxyacyl-[acyl-carrier protein] | intracellular | 1.1.1.100 | - | -
MNXR19611_i | H2O + a trans-2-enoyl-[acyl-carrier protein] <-> a (3R)-3-hydroxyacyl-[acyl-carrier protein] | intracellular | 4.2.1.59 | - | -
MNXR5047_i | H2O + thiamine(1+) monophosphate(2-) <-> thiamine(1+) + phosphate | intracellular | 3.1.3.2 | MetaCyc_GJP7_612_MONOMER or MetaCyc_GJP7_4008_MONOMER | -
MNXR8061_i | 1-[(4-amino-2-methylpyrimidin-5-yl)methyl]pyridinium + 5-(2-hydroxyethyl)-4-methylthiazole <-> pyridine + thiamine(1+) | intracellular | 2.5.1.2 | MetaCyc_GJP7_401_MONOMER | -
MNXR57101_i | H(+) + AMP + Thiamine diphosphate <-> ATP + thiamine(1+) | intracellular | 2.7.6.2 | - | -
MNXR63875_i | a biotinylated [BCCP dimer] + malonyl-CoA <-> a carboxylated-biotinylated [BCCP dimer] + acetyl-CoA(4-) | intracellular | 6.4.1.2 | MetaCyc_GJP7_4713_MONOMER or MetaCyc_GJP7_5406_MONOMER | -
MNXR63000_i | H(+) + CoA + H2O + N-acetylglutaminylglutamine <-> acetyl-CoA(4-) + 2 L-glutamine zwitterion | intracellular | - | - | -
MNXR63001_i | L-glutamate + N-acetylglutaminylglutamine amide <-> L-glutamine zwitterion + N-acetylglutaminylglutamine | intracellular | - | MetaCyc_GJP7_2410_MONOMER or MetaCyc_GJP7_2617_MONOMER or MetaCyc_GJP7_2746_MONOMER | -
MNXR36807_i | 1-ammonio-1-deoxy-scyllo-inositol + 2-oxoglutaramate <-> L-glutamine zwitterion + 2D-2,3,5/4,6-pentahydroxycyclohexanone | intracellular | 2.6.1.50 | MetaCyc_GJP7_5559_MONOMER | -
MNXR23192_i | H(+) + HSO(3)(-) <-> HSO(3)(-) | intracellular | - | - | -
MNXR23659_i | hypoglycin A + glutathione <-> hypoglycin B + L-cysteinylglycine | intracellular | 2.3.2.2 | MetaCyc_GJP7_917_MONOMER or MetaCyc_GJP7_3125_MONOMER or MetaCyc_GJP7_3207_MONOMER or MetaCyc_GJP7_3537_MONOMER | -
O3-Acetyl-L-serine acetate-lyase (adding hydrogen sulfide) | 2 H(+) + acetate + L-selenocysteine zwitterion <-> H(+) + O-acetyl-L-serine zwitterion + hydrogen selenide | intracellular | 2.5.1.47 | MetaCyc_GJP7_1520_MONOMER or MetaCyc_GJP7_4690_MONOMER | -
MNXR61613_i | pyruvate + 3'-phospho-L-histidine <-> a [protein]-L-histidine + phosphoenolpyruvate | intracellular | 2.7.3.9 | MetaCyc_GJP7_4976_MONOMER | -
MNXR19579_i | H(+) + a protein N-phospho-L-histidine + ADP <-> ATP + a [protein]-L-histidine | intracellular | 2.7.13.3 | MetaCyc_GJP7_494_MONOMER or MetaCyc_GJP7_605_MONOMER or MetaCyc_GJP7_812_MONOMER or MetaCyc_GJP7_1003_MONOMER or MetaCyc_GJP7_2285_MONOMER or MetaCyc_GJP7_5152_MONOMER or MetaCyc_GJP7_5190_MONOMER or MetaCyc_GJP7_118_MONOMER or MetaCyc_GJP7_696_MONOMER or MetaCyc_GJP7_958_MONOMER or MetaCyc_GJP7_1130_MONOMER or MetaCyc_GJP7_1151_MONOMER or MetaCyc_GJP7_1439_MONOMER or MetaCyc_GJP7_1476_MONOMER or MetaCyc_GJP7_1997_MONOMER or MetaCyc_GJP7_1998_MONOMER or MetaCyc_GJP7_2004_MONOMER or MetaCyc_GJP7_2296_MONOMER or MetaCyc_GJP7_2873_MONOMER or MetaCyc_GJP7_2876_MONOMER or MetaCyc_GJP7_2880_MONOMER or MetaCyc_GJP7_3811_MONOMER or MetaCyc_GJP7_3813_MONOMER or MetaCyc_GJP7_3969_MONOMER or MetaCyc_GJP7_4148_MONOMER or MetaCyc_GJP7_4335_MONOMER or MetaCyc_GJP7_4601_MONOMER or MetaCyc_GJP7_4681_MONOMER or MetaCyc_GJP7_5045_MONOMER or MetaCyc_GJP7_5072_MONOMER or MetaCyc_GJP7_5119_MONOMER or MetaCyc_GJP7_5244_MONOMER or MetaCyc_GJP7_5292_MONOMER | -
Phosphoenolpyruvate:glycerone phosphotransferase | pyruvate + glycerone phosphate <-> glycerone + phosphoenolpyruvate | intracellular | 2.7.1.121 | MetaCyc_GJP7_4833_MONOMER | -
MNXR22557_i | pyruvate + hydroxylamine <-> H2O + pyruvate oxime | intracellular | - | - | -
MNXR61854_i | pyruvate + N-acetyl-alpha-D-mannosamine <-> N-acetylneuraminate | intracellular | 4.1.3.3 | MetaCyc_GJP7_762_MONOMER | -
MNXR22800_i | 2 a biotinylated [BCCP monomer] <-> a biotinylated [BCCP dimer] | intracellular | - | - | -
MNXR37110_i | ATP + an N10-formyl-tetrahydrofolate + L-glutamate <-> ADP + an N10-formyl-tetrahydrofolate + phosphate | intracellular | 6.3.2.17 | MetaCyc_GJP7_547_MONOMER | -
MNXR22733_i | 5,10-methenyl-tetrahydropteroyl-[γ-Glu](n) + H2O <-> an N10-formyl-tetrahydrofolate | intracellular | 3.5.4.9 | MetaCyc_GJP7_610_MONOMER | -
MNXR37935_i | a 5,10-methylene-tetrahydrofolate + ATP + L-glutamate <-> a 5,10-methylene-tetrahydrofolate + ADP + phosphate | intracellular | 6.3.2.17 | MetaCyc_GJP7_547_MONOMER | -
MNXR37108_i | a tetrahydrofolate-glutamate + ATP + L-glutamate <-> a tetrahydrofolate-glutamate + ADP + phosphate | intracellular | 6.3.2.17 | MetaCyc_GJP7_547_MONOMER | -
Plastoquinol:oxidized-plastocyanin oxidoreductase | 2 H(+) + plastoquinol-9 + 2 an oxidized plastocyanin <-> 4 H(+) + plastoquinone-9 + 2 a reduced plastocyanin | intracellular | 1.10.9.1, 1.10.99.1 | - | -
MNXR22237_i | H2O + an all-trans-retinyl ester <-> oleate + all-trans-retinol | intracellular | 3.1.1.1 | MetaCyc_GJP7_3462_MONOMER or MetaCyc_GJP7_4264_MONOMER | -
MNXR54908_i | H(+) + (S)-lactate + GTP <-> H(+) + (2S)-2-phospholactate + GDP(2-) | intracellular | - | - | -
MNXR63988_i | H2O + dGDP + an oxidized NrdH glutaredoxin-like protein <-> GDP(2-) + a reduced NrdH glutaredoxin-like protein | intracellular | 1.17.4.- | - | -
MNXR62119_i | CDP + an oxidized NrdH glutaredoxin-like protein <-> H2O + dCDP + a reduced NrdH glutaredoxin-like protein | intracellular | 1.17.4.- | - | -
MNXR63986_i | UDP + a reduced NrdH glutaredoxin-like protein <-> H2O + dUDP + an oxidized NrdH glutaredoxin-like protein | intracellular | 1.17.4.- | - | -
MNXR63987_i | H2O + dADP + an oxidized NrdH glutaredoxin-like protein <-> ADP + a reduced NrdH glutaredoxin-like protein | intracellular | 1.17.4.- | - | -
RXN-14063 | adenosylcobinamide + GTP <-> adenosylcobinamide phosphate(1-) + GDP(2-) + H(+) | intracellular | - | MetaCyc_GJP7_1187_MONOMER | -
MNXR61609_i | H(+) + a purine diphosphate + adenosylcobinamide phosphate(1-) <-> a purine triphosphate + adenosylcobinamide | intracellular | 2.7.1.156 | MetaCyc_GJP7_1187_MONOMER | -
MNXR55552_i | H(+) + guanosine 3',5'-bis(diphosphate) + AMP <-> ATP + GDP(2-) | intracellular | 2.7.6.5 | MetaCyc_GJP7_4882_MONOMER | -
RXN-13805 | hexadecanedioyl-CoA: C37H60N7O19P3S + sn-glycerol 3-phosphate(2-) <-> CoA + 1-C16:0-DCA-2-LPA: C19H35O9P | intracellular | - | MetaCyc_GJP7_1052_MONOMER | -
MNXR63856_i | sn-glycerol 1-phosphate(2-) + a diacylglycerol prolipoprotein <-> a prolipoprotein + sn-glycerol 3-phosphate(2-) | intracellular | - | MetaCyc_GJP7_4395_MONOMER | -
MNXR63889_i | H(+) + ADP + 3-(3-sn-phosphatidyl)-sn-glycerol 1-phosphate <-> ATP + sn-glycerol 3-phosphate(2-) | intracellular | - | MetaCyc_GJP7_228_MONOMER or MetaCyc_GJP7_1640_MONOMER | -
MNXR61487_i | a DNA containing 6-O-methylguanine + peptidyl-cysteine <-> DNA (without 6-O-methylguanine) + a protein-S-methyl-L-cysteine | intracellular | 2.1.1.63 | MetaCyc_GJP7_315_MONOMER or MetaCyc_GJP7_4256_MONOMER | -
MNXR21031_i | (5-hydroxyindol-3-yl)acetaldehyde + L-cysteine zwitterion <-> 5-hydroxyindole thiazolidine carboxylate + H2O | intracellular | - | - | -
3-isopropylmalate dehydratase | (2S)-2-isopropylmalate(2-) <-> (2R,3S)-3-isopropylmalate(2-) | intracellular | 4.2.1.33 | PCC7424_0849 or PCC7424_3629 or MetaCyc_GJP7_3674_MONOMER or MetaCyc_GJP7_855_MONOMER | -
MNXR19297_i | H(+) + an oxidized factor F420 + 5,10-methylenetetrahydromethanopterin(3-) <-> a reduced cofactor F420 + 5,10-(methanylylidene)tetrahydromethanopterin(2-) | intracellular | 1.5.99.9 | - | -
MNXR24228_i | GlcNAc-1,6-anhMurNAc-L-Ala-γ-D-Glu-DAP-D-Ala + H2O <-> N-acetyl-β-D-glucosamine(anhydrous)-N-acetylmuramate + L-alanyl-gamma-D-glutamyl-meso-diaminopimelate-D-alanine | intracellular | 3.5.1.28 | MetaCyc_GJP7_1819_MONOMER or MetaCyc_GJP7_3162_MONOMER | -
MNXR36979_i | N-acyl-D-glucosamine 6-phosphate <-> an N-acyl-D-mannosamine 6-phosphate | intracellular | 5.1.3.9 | MetaCyc_GJP7_5293_MONOMER | -
beta-Lactamhydrolase | beta-lactam + H2O <-> a substituted β-amino acid | intracellular | 3.5.2.6 | MetaCyc_GJP7_319_MONOMER or MetaCyc_GJP7_482_MONOMER or MetaCyc_GJP7_492_MONOMER or MetaCyc_GJP7_761_MONOMER or MetaCyc_GJP7_1326_MONOMER or MetaCyc_GJP7_1424_MONOMER or MetaCyc_GJP7_1465_MONOMER or MetaCyc_GJP7_1725_MONOMER or MetaCyc_GJP7_3213_MONOMER or MetaCyc_GJP7_4073_MONOMER | -
MNXR24194_i | a DNA segment <-> a DNA segment in reverse orientation | intracellular | 5.99.1.- | MetaCyc_GJP7_5417_MONOMER or MetaCyc_GJP7_3122_MONOMER | -
MNXR24138_i | a DNA containing a apyrimidinic site <-> a damaged DNA pyrimidine | intracellular | 4.2.99.18 | MetaCyc_GJP7_5250_MONOMER | -
MNXR19561_i | H(+) + ADP + a protein-L-tyrosine phosphate <-> ATP + a [protein]-L-tyrosine | intracellular | 2.7.10.1, 2.7.10.2 | MetaCyc_GJP7_4360_MONOMER | -
MNXR20666_i | H2O + a protein-L-tyrosine phosphate <-> a [protein]-L-tyrosine + phosphate | intracellular | 3.1.3.48 | MetaCyc_GJP7_30_MONOMER or MetaCyc_GJP7_3655_MONOMER | -
MNXR20028_i | a 3'-terminal unsaturated sugar + a 5'-phosphopolynucleotide <-> a DNA containing abasic site | intracellular | 4.2.99.18 | MetaCyc_GJP7_5250_MONOMER | -
MNXR63871_i | ADP + single-stranded DNA + phosphate <-> a supercoiled duplex DNA + ATP | intracellular | - | MetaCyc_GJP7_1160_MONOMER or MetaCyc_GJP7_1352_MONOMER or MetaCyc_GJP7_1444_MONOMER or MetaCyc_GJP7_1543_MONOMER or MetaCyc_GJP7_2525_MONOMER or MetaCyc_GJP7_2975_MONOMER or MetaCyc_GJP7_3895_MONOMER or MetaCyc_GJP7_5020_MONOMER | -
RXN-14026 | CMP + H2O <-> cytidine + phosphate | intracellular | - | - | -
MNXR62226_i | glycolaldehyde + 2-amino-6-(hydroxymethyl)-7,8-dihydropteridin-4-ol <-> 7,8-dihydromonapterin | intracellular | 4.1.2.25 | MetaCyc_GJP7_1445_MONOMER | -
aryl-sulfate sulfohydrolase | H(+) + phenol + sulfate <-> aryl sulfate + H2O | intracellular | 3.1.6.1 | MetaCyc_GJP7_1212_MONOMER or MetaCyc_GJP7_3877_MONOMER | -
MNXR24139_i | an AP(apurinic or apyrimidinic) site created by glycosylic bond cleavage <-> a damaged DNA (purine or pyrimidine) | intracellular | 3.2.2.23 | MetaCyc_GJP7_5158_MONOMER | -
MNXR63669_i | limit dextrin <-> a limit dextrin with short branches | intracellular | 2.4.1.25 | MetaCyc_GJP7_2956_MONOMER or MetaCyc_GJP7_5011_MONOMER | -
MNXR19762_i | beta-D-glucose + a debranched limit dextrin <-> a limit dextrin with short branches + H2O | intracellular | 3.2.1.33 | MetaCyc_GJP7_2710_MONOMER | -
MNXR36980_i | alpha,alpha-trehalose <-> beta-maltose | intracellular | 5.4.99.16 | MetaCyc_GJP7_2952_MONOMER | -
MNXR39730_i | beta-D-glucose + alpha-maltotetraose <-> alpha-maltotriose + beta-maltose | intracellular | 2.4.1.25 | MetaCyc_GJP7_2956_MONOMER or MetaCyc_GJP7_5011_MONOMER | -
MNXR62566_i | linear maltodextrin + alpha-D-glucose <-> linear maltodextrin + beta-maltose | intracellular | 2.4.1.25 | MetaCyc_GJP7_2956_MONOMER or MetaCyc_GJP7_5011_MONOMER | -
1,4-alpha-D-Glucan:orthophosphate alpha-D-glucosyltransferase | linear maltodextrin + phosphate <-> linear maltodextrin + alpha-D-glucose 1-phosphate(2-) | intracellular | 2.4.1.1 | MetaCyc_GJP7_193_MONOMER or MetaCyc_GJP7_5086_MONOMER | -
MNXR63227_i | H2O + glycogen <-> linear maltodextrin | intracellular | 3.2.1.68 | MetaCyc_GJP7_2295_MONOMER | -
MNXR61690_i | alpha,alpha-trehalose + linear maltodextrin <-> a maltooligosyl-trehalose | intracellular | 3.2.1.141 | MetaCyc_GJP7_4673_MONOMER | -
MNXR61837_i | linear maltodextrin <-> a maltooligosyl-trehalose | intracellular | 5.4.99.15 | MetaCyc_GJP7_4672_MONOMER | -
alpha,alpha-trehalose:phosphate alpha-D-glucosyltransferase | alpha,alpha-trehalose + phosphate <-> alpha-D-glucose 1-phosphate(2-) + alpha-D-glucose | intracellular | 2.4.1.231 | MetaCyc_GJP7_2952_MONOMER | -
MNXR22483_i | a long-linear glucan + alpha-D-glucose <-> a short glucan | intracellular | 2.4.1.25 | MetaCyc_GJP7_2956_MONOMER or MetaCyc_GJP7_5011_MONOMER | -
MNXR63373_i | alpha-D-glucose <-> starch | intracellular | 2.4.1.18 | MetaCyc_GJP7_4412_MONOMER | -
MNXR61970_i | alpha-D-glucose <-> glycogen | intracellular | 2.4.1.18 | MetaCyc_GJP7_4412_MONOMER | -
MNXR61973_i | limit dextrin + alpha-D-glucose 1-phosphate(2-) <-> glycogen + phosphate | intracellular | 2.4.1.1 | MetaCyc_GJP7_193_MONOMER or MetaCyc_GJP7_5086_MONOMER | -
MNXR37145_i | alpha-maltotetraose + alpha-D-glucose 1-phosphate(2-) <-> glycogen + phosphate | intracellular | 2.4.1.1 | MetaCyc_GJP7_193_MONOMER or MetaCyc_GJP7_5086_MONOMER | -
MNXR14470_i | H2O + nigerose <-> 2 alpha-D-glucose | intracellular | 3.2.1.-, 3.2.1.20, 3.2.1.3 | MetaCyc_GJP7_700_MONOMER or MetaCyc_GJP7_1675_MONOMER or MetaCyc_GJP7_1890_MONOMER or MetaCyc_GJP7_4094_MONOMER or MetaCyc_GJP7_4282_MONOMER or MetaCyc_GJP7_4648_MONOMER | -
MNXR14493_i | H2O + alpha-maltose <-> 2 alpha-D-glucose | intracellular | 3.2.1.107, 3.2.1.20, 3.2.1.22, 3.2.1.48, 3.2.1.84 | MetaCyc_GJP7_523_MONOMER or MetaCyc_GJP7_1924_MONOMER | -
MNXR39720_i | H2O + alpha-maltotriose <-> beta-maltose + alpha-D-glucose | intracellular | 3.2.1.20 | MetaCyc_GJP7_523_MONOMER or MetaCyc_GJP7_1924_MONOMER | -
MNXR62020_i | H2O + alpha-D-glucose <-> alpha-D-glucose + alpha-D-glucose | intracellular | 3.2.1.20 | MetaCyc_GJP7_523_MONOMER or MetaCyc_GJP7_1924_MONOMER | -
MNXR61972_i | ADP + alpha-D-glucose <-> ADP-D-glucose + alpha-D-glucose | intracellular | 2.4.1.21 | MetaCyc_GJP7_1971_MONOMER or MetaCyc_GJP7_4513_MONOMER | -
MNXR63885_i | phosphate + alpha-D-glucose <-> alpha-D-glucose 1-phosphate(2-) + alpha-D-glucose | intracellular | 2.4.1.1 | MetaCyc_GJP7_193_MONOMER or MetaCyc_GJP7_5086_MONOMER | -
D-Glucose-1-phosphate phosphohydrolase | H2O + alpha-D-glucose 1-phosphate(2-) <-> D-glucopyranose + phosphate | intracellular | 3.1.3.10 | - | -
MNXR62592_i | alpha-maltotriose + glucan <-> D-glucopyranose + glucan | intracellular | 2.4.1.25 | MetaCyc_GJP7_2956_MONOMER or MetaCyc_GJP7_5011_MONOMER | -
MNXR63785_i | H(+) + UDP + alpha,alpha-trehalose <-> D-glucopyranose + UDP-D-glucose(2-) | intracellular | - | MetaCyc_GJP7_2952_MONOMER | -
MNXR61899_i | cellulose + UDP <-> cellulose + UDP-D-glucose(2-) | intracellular | 2.4.1.12 | MetaCyc_GJP7_1354_MONOMER | -
MNXR49662_i | cellodextrin <-> cellulose + H2O | intracellular | 3.2.1.4 | MetaCyc_GJP7_700_MONOMER or MetaCyc_GJP7_1675_MONOMER or MetaCyc_GJP7_1890_MONOMER or MetaCyc_GJP7_4094_MONOMER or MetaCyc_GJP7_4282_MONOMER or MetaCyc_GJP7_4648_MONOMER | -
MNXR63367_i | a glucosylated glycogenin + UDP <-> a glucosylated glycogenin + UDP-D-glucose(2-) | intracellular | 2.4.1.11 | MetaCyc_GJP7_1971_MONOMER | -
MNXR37313_i | beta-D-glucose 1-phosphate(2-) <-> alpha-D-glucose 1-phosphate(2-) | intracellular | - | - | -
MNXR37629_i | a long-linear glucan + phosphate <-> a long-linear glucan + alpha-D-glucose 1-phosphate(2-) | intracellular | 2.4.1.1 | MetaCyc_GJP7_193_MONOMER or MetaCyc_GJP7_5086_MONOMER | -
MNXR37560_i | a linear malto-oligosaccharide + phosphate <-> a linear malto-oligosaccharide + alpha-D-glucose 1-phosphate(2-) | intracellular | 2.4.1.1 | MetaCyc_GJP7_193_MONOMER or MetaCyc_GJP7_5086_MONOMER | -
MNXR37839_i | alpha-D-glucose 1-phosphate(2-) <-> a debranched limit dextrin + phosphate | intracellular | 2.4.1.1 | MetaCyc_GJP7_193_MONOMER or MetaCyc_GJP7_5086_MONOMER | -
MNXR63884_i | H2O + limit dextrin <-> alpha-maltotetraose + a debranched limit dextrin | intracellular | 3.2.1.33 | MetaCyc_GJP7_2710_MONOMER | -
MNXR39737_i | alpha-maltotriose + alpha-D-glucose 1-phosphate(2-) <-> alpha-maltotetraose + phosphate | intracellular | 2.4.1.1 | MetaCyc_GJP7_193_MONOMER or MetaCyc_GJP7_5086_MONOMER | -
MNXR21219_i | H2O + phenoxy radical VI <-> phenoxy radical VIII + hydrogen peroxide | intracellular | 1.11.2.- | MetaCyc_GJP7_2901_MONOMER | -
MNXR21218_i | H2O + phenoxy radical VI <-> 2 H(+) + phenoxy radical VII + hydrogen peroxide | intracellular | 1.11.2.- | MetaCyc_GJP7_2901_MONOMER | -
MNXR9339_i | H2O + adenosylcobalamin 5'-phosphate <-> adenosylcobalamin + phosphate | intracellular | 3.1.3.73 | MetaCyc_GJP7_2680_MONOMER | -
MNXR20567_i | H(+) + N-acetyl-D-glucosamine 6-phosphate + ADP <-> N-acetyl-beta-D-glucosamine + ATP | intracellular | 2.7.1.59 | MetaCyc_GJP7_5409_MONOMER | -
Adenosine 3',5'-bisphosphate 3'-phosphohydrolase | H2O + adenosine 3',5'-bisphosphate <-> AMP + phosphate | intracellular | 3.1.3.7 | MetaCyc_GJP7_4807_MONOMER | -
MNXR20792_i | (S)-4,5-dihydroxypentane-2,3-dione <-> (2S,4S)-2-methyl-2,4-dihydroxydihydrofuran-3-one | intracellular | - | - | -
MNXR20794_i | H2O + (2S,4S)-2-methyl-2,4-dihydroxydihydrofuran-3-one <-> (2S,4S)-2-methyl-2,3,3,4-tetrahydroxytetrahydrofuran | intracellular | - | - | -
MNXR62124_i | (S)-4,5-dihydroxypentane-2,3-dione <-> (2R,4S)-2-methyl-2,4-dihydroxydihydrofuran-3-one | intracellular | - | - | -
MNXR62125_i | H2O + (2R,4S)-2-methyl-2,4-dihydroxydihydrofuran-3-one <-> (2R,4S)-2-methyltetrahydrofuran-2,3,3,4-tetrol | intracellular | - | - | -
MNXR63002_i | 2-Hydroxy-2,4-pentadienoate <-> (3Z)-2-oxopent-3-enoate | intracellular | - | - | -
MNXR20621_i | 2 H2O + 2 a phenoxyl radical of a phenolic donor <-> a phenolic donor + hydrogen peroxide | intracellular | 1.11.1.7 | MetaCyc_GJP7_2901_MONOMER or MetaCyc_GJP7_398_MONOMER | -
MNXR2316_i | (6R)-5,10-methenyltetrahydrofolate + ADP + phosphate <-> (6S)-5-formyltetrahydrofolate(2-) + ATP | intracellular | 6.3.3.2 | MetaCyc_GJP7_4753_MONOMER | -
MNXR63859_i | double-stranded DNA <-> a 5'-phosphooligonucleotide | intracellular | 3.1.11.5 | MetaCyc_GJP7_2434_MONOMER | -
MNXR61929_i | cyclobutadipyrimidine <-> DNA-Adjacent-Pyrimidines | intracellular | 4.1.99.3 | MetaCyc_GJP7_74_MONOMER or MetaCyc_GJP7_344_MONOMER | -
MNXR37671_i | H(+) + sucrose + ribonucleoside diphosphate <-> keto-D-fructose + a nucleoside diphosphate-glucose | intracellular | 2.4.1.13 | MetaCyc_GJP7_3821_MONOMER | -
MNXR37688_i | ADP + phosphate + 4-(2'-carboxyphenyl)-4-oxobutyryl-CoA <-> CoA + 2-succinatobenzoate + ATP | intracellular | 6.2.1.26 | MetaCyc_GJP7_926_MONOMER | -
MNXR48354_i | a tRNA pseudouridine38-40 <-> a tRNA uridine38-40 | intracellular | 5.4.99.12 | MetaCyc_GJP7_5169_MONOMER or MetaCyc_GJP7_3774_MONOMER | -
ATP:1,6-anhydro-N-acetylmuramate 6-phosphotransferase | H2O + 1,6-anhydro-N-acetyl-beta-muramate + ATP <-> H(+) + N-acetyl-beta-muramate 6-phosphate + ADP | intracellular | 2.7.1.170 | MetaCyc_GJP7_1017_MONOMER | -
MNXR63326_i | H2O + 1D-myo-inositol (2) monophosphate <-> myo-inositol + phosphate | intracellular | - | - | -
MNXR37344_i | H2O + myo-inositol monophosphate <-> myo-inositol + phosphate | intracellular | 3.1.3.25 | MetaCyc_GJP7_512_MONOMER or MetaCyc_GJP7_1570_MONOMER | -
MNXR58022_i | H2O + 1D-myo-inositol 6-phosphate(2-) <-> myo-inositol + phosphate | intracellular | 3.1.3.25 | - | -
MNXR62244_i | myo-inositol + phosphate <-> 1D-myo-inositol (5)-monophosphate + H2O | intracellular | 3.1.3.25 | - | -
MNXR20475_i | H(+) + a kanamycin-3-phosphate + ADP <-> kanamycins + ATP | intracellular | 2.7.1.95 | MetaCyc_GJP7_425_MONOMER or MetaCyc_GJP7_1000_MONOMER | -
MNXR61838_i | ATP + double-stranded DNA <-> a negatively supercoiled DNA + ADP + phosphate | intracellular | 5.99.1.3 | MetaCyc_GJP7_936_MONOMER or MetaCyc_GJP7_3105_MONOMER or MetaCyc_GJP7_4719_MONOMER | -
MNXR20040_i | a negatively supercoiled DNA <-> a relaxed DNA | intracellular | 5.99.1.2 | MetaCyc_GJP7_2513_MONOMER or MetaCyc_GJP7_3912_MONOMER or MetaCyc_GJP7_3479_MONOMER | -
MNXR20037_i | a cis-Δ3-decenoyl-[acp] <-> a trans-Δ2-decenoyl-[acp] | intracellular | 5.3.3.14 | - | -
UDP-N-acetyl-D-mannosamine:N-acetyl-beta-D-glucosaminyldiphosphoundecaprenol beta-1,4-N-acetylmannosaminyltransferase | H(+) + UDP + N-acetyl-beta-D-mannosaminyl-(1->4)-N-acetyl-D-glucosaminyl undecaprenyl diphosphate <-> N-acetyl-D-glucosaminyldiphospho-ditrans,octacis-undecaprenol + UDP-N-acetyl-alpha-D-mannosamine | intracellular | 2.4.1.187 | MetaCyc_GJP7_1913_MONOMER | -
MNXR9565_i | H(+) + H2O + guanidine + (S)-1-pyrroline-5-carboxylate <-> H(+) + N(omega)-hydroxyarginine | intracellular | 1.14.11.34 | - | -
MNXR8754_i | beta-D-galactose <-> alpha-D-galactose | intracellular | 5.1.3.3, 5.1.3.- | MetaCyc_GJP7_2163_MONOMER or MetaCyc_GJP7_2270_MONOMER | -
MNXR20373_i | H(+) + alpha-D-galactose 1-phosphate(2-) + ADP <-> ATP + alpha-D-galactose | intracellular | 2.7.1.6 | - | -
MNXR24087_i | H2O + a protein L-serine phosphate <-> a [protein]-L-serine + phosphate | intracellular | 3.1.3.- | MetaCyc_GJP7_26_MONOMER or MetaCyc_GJP7_628_MONOMER or MetaCyc_GJP7_2926_MONOMER or MetaCyc_GJP7_3517_MONOMER | -
MNXR19655_i | DNA combined with exogenous DNA to form a recombinational junction <-> resolution of recombinational junction formation of two intact strands | intracellular | 3.1.22.4 | MetaCyc_GJP7_1685_MONOMER | -
MNXR22021_i | H2O + salicyl-6-hydroxy-2-cyclohexene-on-oyl <-> H(+) + salicyl alcohol + 6-hydroxy-2-cyclohexen-one-carboxylate | intracellular | 3.1.1.1 | MetaCyc_GJP7_3462_MONOMER or MetaCyc_GJP7_4264_MONOMER | -
MNXR22022_i | H2O + benzyl-6-hydroxy-2-cyclohexene-on-oyl <-> H(+) + benzyl alcohol + 6-hydroxy-2-cyclohexen-one-carboxylate | intracellular | 3.1.1.1 | MetaCyc_GJP7_3462_MONOMER or MetaCyc_GJP7_4264_MONOMER | -
MNXR62209_i | H2O + methyl (-)-jasmonate <-> H(+) + methanol + jasmonate | intracellular | 3.1.1.1 | MetaCyc_GJP7_3462_MONOMER or MetaCyc_GJP7_4264_MONOMER | -
MNXR21002_i | H(+) + methanol + indole-3-acetate <-> methyl indole-3-acetate + H2O | intracellular | 3.1.1.1 | MetaCyc_GJP7_3462_MONOMER or MetaCyc_GJP7_4264_MONOMER | -
MNXR24752_i | H(+) + methanol + salicylate <-> methyl salicylate + H2O | intracellular | 3.1.1.1 | MetaCyc_GJP7_3462_MONOMER or MetaCyc_GJP7_4264_MONOMER | -
MNXR19900_i | a mature protein <-> a protein precursor | intracellular | 3.4.21.75 | MetaCyc_GJP7_2021_MONOMER | -
MNXR62606_i | H2O + Asn-tRNA(Asn) <-> 2 H(+) + L-asparagine zwitterion + tRNA(Asn) | intracellular | 3.1.1.29 | MetaCyc_GJP7_4540_MONOMER | -
MNXR61873_i | H2O + N-substituted aminoacyl-tRNA <-> an N-substituted amino acid + polynucleotide | intracellular | 3.1.1.29 | MetaCyc_GJP7_4540_MONOMER | -
L-Leucyl-tRNA:protein leucyltransferase | Leu-tRNA(Leu) + protein polypeptide chain <-> L-leucyl-protein + polynucleotide | intracellular | 2.3.2.6 | MetaCyc_GJP7_2858_MONOMER | -
MNXR62006_i | (S)-2,3-epoxysqualene <-> lanosterol | intracellular | 5.4.99.7 | MetaCyc_GJP7_3360_MONOMER | -
MNXR24324_i | AMP + RNase II substrate with no poly-A tail <-> RNase II poly-A substrate mRNA | intracellular | 3.1.13.1 | MetaCyc_GJP7_1189_MONOMER or MetaCyc_GJP7_4662_MONOMER or MetaCyc_GJP7_1243_MONOMER | -
MNXR19906_i | cleaved repressor LexA <-> repressor LexA | intracellular | 3.4.21.88 | MetaCyc_GJP7_5390_MONOMER | -
MNXR63873_i | single-stranded DNA <-> a short RNA Segment | intracellular | 2.7.7.- | MetaCyc_GJP7_5666_MONOMER or MetaCyc_GJP7_5163_MONOMER | -
RXN-14006 | S-methyl-5-thio-D-ribulose 1-phosphate(2-) <-> 1-methylthio-xylulose 5-phosphate: C6H11O7PS | intracellular | - | - | -
MNXR24206_i | an insertion sequence element IS30 <-> an insertion sequence IS30 with integrated transposon | intracellular | 2.7.7.- | MetaCyc_GJP7_5722_MONOMER or MetaCyc_GJP7_5849_MONOMER or MetaCyc_GJP7_5415_MONOMER or MetaCyc_GJP7_5416_MONOMER or MetaCyc_GJP7_5435_MONOMER or MetaCyc_GJP7_5446_MONOMER or MetaCyc_GJP7_5456_MONOMER or MetaCyc_GJP7_5487_MONOMER or MetaCyc_GJP7_5552_MONOMER or MetaCyc_GJP7_5587_MONOMER or MetaCyc_GJP7_5616_MONOMER or MetaCyc_GJP7_5617_MONOMER or MetaCyc_GJP7_5640_MONOMER or MetaCyc_GJP7_5657_MONOMER or MetaCyc_GJP7_2736_MONOMER or MetaCyc_GJP7_3901_MONOMER or MetaCyc_GJP7_3956_MONOMER or MetaCyc_GJP7_3961_MONOMER or MetaCyc_GJP7_4187_MONOMER | -
MNXR11325_i | H(+) + GMP(3-) + adenosylcobalamin 5'-phosphate <-> adenosylcobinamide-GDP + alpha-ribazole 5'-phosphate(2-) | intracellular | 2.7.8.26 | MetaCyc_GJP7_3264_MONOMER | -
MNXR49336_i | peptidylproline (ω = 180) <-> peptidylproline (ω = 0) | intracellular | 5.2.1.8 | MetaCyc_GJP7_507_MONOMER or MetaCyc_GJP7_584_MONOMER or MetaCyc_GJP7_1288_MONOMER or MetaCyc_GJP7_3620_MONOMER or MetaCyc_GJP7_5141_MONOMER | -
MNXR62102_i | ATP + cob(I)yrinate a,c-diamide <-> adenosylcob(III)yrinate a,c-diamide + triphosphate(4-) | intracellular | 2.5.1.17 | MetaCyc_GJP7_1071_MONOMER | -
BIOMASS_REACTION | glycine + L-tyrosine zwitterion + L-aspartate(1-) + L-lysinium(1+) + L-threonine zwitterion + L-isoleucine zwitterion + L-leucine zwitterion + L-valine zwitterion + L-argininium(1+) + L-asparagine zwitterion + glutamate(1-) + L-glutamine zwitterion + L-proline + L-histidine zwitterion + L-alanine zwitterion + L-serine + L-cysteine zwitterion + L-methionine zwitterion + L-phenylalanine + L-tryptophan zwitterion + AMP + GMP(3-) + CMP + UMP(2-) + dAMP + dGMP(2-) + dCMP(2-) + dTMP + glycogen + ATP -> ADP + phosphate + biomass | biomass | - | - | -
MNXR20759_i | H(+) + 5-(methylsulfanyl)-2,3-dioxopentyl phosphate(2-) <-> 5-(methylsulfanyl)-2,3-dioxopentyl phosphate(2-) | intracellular | 5.3.2.5 | MetaCyc_GJP7_965_MONOMER | -
MNXR63593_i | hydrogen peroxide + 2 Betanidin <-> betanidin quinone + 2 H2O + Betanidin | intracellular | 1.11.1.7 | MetaCyc_GJP7_2901_MONOMER or MetaCyc_GJP7_398_MONOMER | -
ATP:protein phosphotransferase | ATP + protein polypeptide chain <-> a phosphoprotein + ADP | intracellular | 2.7.1.13, 2.7.11.1, 2.7.11.10, 2.7.11.11, 2.7.11.12, 2.7.11.13, 2.7.11.17, 2.7.11.21, 2.7.11.22, 2.7.11.24, 2.7.11.25, 2.7.11.30, 2.7.11.8, 2.7.11.9, 2.7.12.1, 2.7.12.2 | MetaCyc_GJP7_5526_MONOMER or MetaCyc_GJP7_5602_MONOMER or MetaCyc_GJP7_205_MONOMER or MetaCyc_GJP7_342_MONOMER or MetaCyc_GJP7_465_MONOMER or MetaCyc_GJP7_814_MONOMER or MetaCyc_GJP7_948_MONOMER or MetaCyc_GJP7_949_MONOMER or MetaCyc_GJP7_950_MONOMER or MetaCyc_GJP7_1019_MONOMER or MetaCyc_GJP7_1273_MONOMER or MetaCyc_GJP7_1274_MONOMER or MetaCyc_GJP7_1355_MONOMER or MetaCyc_GJP7_1655_MONOMER or MetaCyc_GJP7_1663_MONOMER or MetaCyc_GJP7_1761_MONOMER or MetaCyc_GJP7_2725_MONOMER or MetaCyc_GJP7_2963_MONOMER or MetaCyc_GJP7_3329_MONOMER or MetaCyc_GJP7_4002_MONOMER or MetaCyc_GJP7_4563_MONOMER or MetaCyc_GJP7_4734_MONOMER or MetaCyc_GJP7_4778_MONOMER or MetaCyc_GJP7_5023_MONOMER or MetaCyc_GJP7_602_MONOMER or MetaCyc_GJP7_3041_MONOMER or MetaCyc_GJP7_3851_MONOMER | -
Phosphoprotein phosphohydrolase | H2O + a phosphoprotein <-> protein polypeptide chain + phosphate | intracellular | 3.1.3.16 | MetaCyc_GJP7_3655_MONOMER | -
MNXR20651_i | ATP + long chain polyphosphate <-> long chain polyphosphate + ADP | intracellular | 2.7.4.1 | MetaCyc_GJP7_1294_MONOMER | -